7-cyano-7-deazaguanine biosynthesis in Diaphorobacter aerolatus

Class: Purine metabolism. Proteins placed by automatic annotation (unreviewed entries).

Member: 7-cyano-7-deazaguanine synthase (EC 6.3.4.20). Genes: queC (H9K75_09155, A0A7H0GNX7)
  7-carboxy-7-carbaguanine + NH4(+) + 2 ATP = 7-cyano-7-carbaguanine + 2 AMP + 2 diphosphate + 2 H(+) [RHEA:27982]
